Organism: Fodinibius halophilus. Proteins placed by automatic annotation (unreviewed entries).

Member: gamma-glutamyltransferase (EC 2.3.2.2); glutathione gamma-glutamate hydrolase (EC 3.4.19.13). Genes: ggt (G3569_12365, A0A6M1T0V5)
  an N-terminal (5-L-glutamyl)-[peptide] + an alpha-amino acid = 5-L-glutamyl amino acid + an N-terminal L-alpha-aminoacyl-[peptide] [RHEA:23904]
  glutathione + H2O = L-cysteinylglycine + L-glutamate [RHEA:28807]
  an S-substituted glutathione + H2O = an S-substituted L-cysteinylglycine + L-glutamate [RHEA:59468]
Member: gamma-glutamyltransferase (EC 2.3.2.2); glutathione gamma-glutamate hydrolase (EC 3.4.19.13). Genes: ggt (G3569_07725, A0A6M1TI00)
  an N-terminal (5-L-glutamyl)-[peptide] + an alpha-amino acid = 5-L-glutamyl amino acid + an N-terminal L-alpha-aminoacyl-[peptide] [RHEA:23904]
  an S-substituted glutathione + H2O = an S-substituted L-cysteinylglycine + L-glutamate [RHEA:59468]
  glutathione + H2O = L-cysteinylglycine + L-glutamate [RHEA:28807]

Pathway: glutathione metabolism (sulfur metabolism) in Fodinibius halophilus.
